Target: Pld5
Organism: Rattus norvegicus (translated from human by orthology)
Identifier: F1MA92

Regulation collected from pathway and interaction resources:
- A0A0G2JSI8 regulates transcription of Pld5 [HTRIdb; PMID 20610535]